# Phenylalanine, tyrosine and tryptophan biosynthesis - Aneurinibacillus sp. XH2
KEGG pathway anx00400
Organism: Aneurinibacillus sp. XH2 (Prokaryotes > Bacteria > Bacilli > Aneurinibacillus)
The steps and any description are KEGG's general ones. This genome's genes are matched to them by orthology.
Class: Metabolism > Amino acid metabolism

Shikimate pathway, phosphoenolpyruvate + erythrose-4P => chorismate (module M00022, complete in this genome):
1. Phosphoenolpyruvate + D-Erythrose 4-phosphate => 2-Dehydro-3-deoxy-D-arabino-heptonate 7-phosphate. Phosphoenolpyruvate + D-Erythrose 4-phosphate + H2O <=> 2-Dehydro-3-deoxy-D-arabino-heptonate 7-phosphate + Orthophosphate (R01826, EC 2.5.1.54). Catalysed by 3-deoxy-7-phosphoheptulonate synthase / chorismate mutase: ACH33_13840.
2. 2-Dehydro-3-deoxy-D-arabino-heptonate 7-phosphate => 3-Dehydroquinate. 2-Dehydro-3-deoxy-D-arabino-heptonate 7-phosphate <=> 3-Dehydroquinate + Orthophosphate (R03083, EC 4.2.3.4). Catalysed by 3-dehydroquinate synthase: ACH33_12365.
3. 3-Dehydroquinate <=> 3-Dehydroshikimate. 3-Dehydroquinate <=> 3-Dehydroshikimate + H2O (R03084, EC 4.2.1.10). Catalysed by 3-dehydroquinate dehydratase II: ACH33_06310.
4. 3-Dehydroshikimate <=> Shikimate. Shikimate + NADP+ <=> 3-Dehydroshikimate + NADPH + H+ (R02413, EC 1.1.1.25). Catalysed by shikimate dehydrogenase: ACH33_05165.
5. Shikimate => Shikimate 3-phosphate. ATP + Shikimate <=> ADP + Shikimate 3-phosphate (R02412, EC 2.7.1.71). Catalysed by shikimate kinase: ACH33_06145.
6. Shikimate 3-phosphate <=> 5-O-(1-Carboxyvinyl)-3-phosphoshikimate. Phosphoenolpyruvate + Shikimate 3-phosphate <=> Orthophosphate + 5-O-(1-Carboxyvinyl)-3-phosphoshikimate (R03460, EC 2.5.1.19). Catalysed by 3-phosphoshikimate 1-carboxyvinyltransferase: ACH33_12310.
7. 5-O-(1-Carboxyvinyl)-3-phosphoshikimate => Chorismate. 5-O-(1-Carboxyvinyl)-3-phosphoshikimate <=> Chorismate + Orthophosphate (R01714, EC 4.2.3.5). Catalysed by chorismate synthase: ACH33_12370.

Tryptophan biosynthesis, chorismate => tryptophan (module M00023, partly present):
1. Chorismate => Anthranilate. Chorismate + Ammonia <=> Anthranilate + Pyruvate + H2O (R00985, EC 4.1.3.27). Catalysed by anthranilate synthase component I: ACH33_12350. Alternatively: Chorismate + L-Glutamine <=> Anthranilate + Pyruvate + L-Glutamate (R00986, EC 4.1.3.27). Catalysed by anthranilate synthase component I: ACH33_12350.
2. Anthranilate <=> N-(5-Phospho-D-ribosyl)anthranilate. N-(5-Phospho-D-ribosyl)anthranilate + Diphosphate <=> Anthranilate + 5-Phospho-alpha-D-ribose 1-diphosphate (R01073, EC 2.4.2.18). Catalysed by anthranilate phosphoribosyltransferase: ACH33_12345.
3. N-(5-Phospho-D-ribosyl)anthranilate <=> 1-(2-Carboxyphenylamino)-1-deoxy-D-ribulose 5-phosphate (R03509, EC 5.3.1.24). Catalysed by phosphoribosylanthranilate isomerase: ACH33_12335.
4. 1-(2-Carboxyphenylamino)-1-deoxy-D-ribulose 5-phosphate <=> Indoleglycerol phosphate. 1-(2-Carboxyphenylamino)-1-deoxy-D-ribulose 5-phosphate <=> Indoleglycerol phosphate + CO2 + H2O (R03508, EC 4.1.1.48). Catalysed by indole-3-glycerol phosphate synthase: ACH33_12340.
5. Indoleglycerol phosphate <=> L-Tryptophan. L-Serine + Indoleglycerol phosphate <=> L-Tryptophan + D-Glyceraldehyde 3-phosphate + H2O (R02722, EC 4.2.1.20). Catalysed by tryptophan synthase alpha chain: ACH33_12325; tryptophan synthase beta chain: ACH33_13780, ACH33_12330.

Phenylalanine biosynthesis, chorismate => phenylpyruvate => phenylalanine (module M00024, partly present):
1. Chorismate <=> Prephenate (R01715, EC 5.4.99.5). Catalysed by chorismate mutase: ACH33_12360; chorismate mutase: ACH33_04240; 3-deoxy-7-phosphoheptulonate synthase / chorismate mutase: ACH33_13840.
2. Prephenate => Phenylpyruvate. Prephenate <=> Phenylpyruvate + H2O + CO2 (R01373, EC 4.2.1.51, 4.2.1.91). Catalysed by cyclohexadienyl dehydratase: ACH33_05130; prephenate dehydratase: ACH33_04260.
3. Phenylpyruvate <=> L-Phenylalanine. L-Phenylalanine + 2-Oxoglutarate <=> Phenylpyruvate + L-Glutamate (R00694, EC 2.6.1.1, 2.6.1.9). Catalysed by aspartate aminotransferase: ACH33_12135; histidinol-phosphate aminotransferase: ACH33_17785, ACH33_12320.

Tyrosine biosynthesis, chorismate => HPP => tyrosine (module M00025, partly present):
1. Chorismate <=> Prephenate. Reaction R01715 (ACH33_12360, ACH33_04240, ACH33_13840), as in step 1 of module M00024.
2. Prephenate <=> 3-(4-Hydroxyphenyl)pyruvate. Prephenate + NAD+ <=> 3-(4-Hydroxyphenyl)pyruvate + CO2 + NADH + H+ (R01728, EC 1.3.1.12). Catalysed by prephenate dehydrogenase: ACH33_12315.
3. 3-(4-Hydroxyphenyl)pyruvate <=> L-Tyrosine. L-Tyrosine + 2-Oxoglutarate <=> 3-(4-Hydroxyphenyl)pyruvate + L-Glutamate (R00734, EC 2.6.1.1, 2.6.1.9). Catalysed by aspartate aminotransferase: ACH33_12135; histidinol-phosphate aminotransferase: ACH33_17785, ACH33_12320.

Further reactions:
  L-Arogenate => L-Phenylalanine. L-Arogenate <=> L-Phenylalanine + H2O + CO2 (R00691, EC 4.2.1.51, 4.2.1.91). Catalysed by cyclohexadienyl dehydratase: ACH33_05130; prephenate dehydratase: ACH33_04260.
  Indoleglycerol phosphate <=> Indole. Indoleglycerol phosphate <=> Indole + D-Glyceraldehyde 3-phosphate (R02340, EC 4.2.1.20). Catalysed by tryptophan synthase alpha chain: ACH33_12325; tryptophan synthase beta chain: ACH33_13780, ACH33_12330.
  Indole => L-Tryptophan. L-Serine + Indole <=> L-Tryptophan + H2O (R00674, EC 4.2.1.20). Catalysed by tryptophan synthase alpha chain: ACH33_12325; tryptophan synthase beta chain: ACH33_13780, ACH33_12330.

Modules complete in this genome:
  Shikimate pathway, phosphoenolpyruvate + erythrose-4P => chorismate (M00022)
